Dimethylallyl diphosphate biosynthesis in Ciona savignyi

Class: Isoprenoid biosynthesis. Proteins placed by automatic annotation (unreviewed entries).

Sub-pathway: dimethylallyl diphosphate from isopentenyl diphosphate
Step 1 of 1: isopentenyl-diphosphate Delta-isomerase (EC 5.3.3.2). Genes: ENSCSAVG00000005432.1 (H2YV55)
  isopentenyl diphosphate = dimethylallyl diphosphate [RHEA:23284]
